KBase model GCF_000007345.1: Alanine, aspartate and glutamate metabolism
Organism: Methanosarcina acetivorans C2A
10 reactions and 14 genes.
The model file names no subsystems; reactions are grouped by the subsystem or pathway that their identifiers have in BiGG, VMH, KEGG or MetaCyc, so a group may be only a fragment of its pathway.

reaction | equation | compartment | EC | gene rule | PMID
rxn00508_c0: Succinate-semialdehyde:NAD+ oxidoreductase | H2O + NAD + 4-Oxobutanoate → NADH + Succinate + 2 H+ | cytosol | 1.2.1.16, 1.2.1.24 | MA_RS03690 and MA_RS07045 | -
rxn01434_c0: L-Citrulline:L-aspartate ligase (AMP-forming) | ATP + L-Aspartate + Citrulline ⇌ PPi + AMP + 2 H+ + L-Argininosuccinate | cytosol | 6.3.4.5 | MA_RS11125 | -
rxn00802_c0: 2-(Nomega-L-arginino)succinate arginine-lyase (fumarate-forming) | L-Argininosuccinate ⇌ L-Arginine + Fumarate | cytosol | 4.3.2.1 | argH [MA_RS06830] | -
rxn00272_c0: L-Alanine:glyoxylate aminotransferase | L-Alanine + Glyoxalate → Pyruvate + Glycine | cytosol | 2.6.1.44 | - | -
rxn00416_c0: L-aspartate:L-glutamine amido-ligase (AMP-forming) | H2O + ATP + L-Aspartate + L-Glutamine → PPi + AMP + L-Glutamate + 2 H+ + L-Asparagine | cytosol | 6.3.5.4 | MA_RS10245 | -
rxn00555_c0: L-glutamine:D-fructose-6-phosphate isomerase (deaminating) | L-Glutamine + D-fructose-6-phosphate ⇌ L-Glutamate + D-Glucosamine phosphate | cytosol | 2.6.1.16 | glmS [MA_RS15825] | -
rxn00187_c0: L-Glutamate:ammonia ligase (ADP-forming) | ATP + NH3 + L-Glutamate → ADP + Phosphate + L-Glutamine + H+ | cytosol | 6.3.1.2 | MA_RS17650 and glnA [MA_RS22015] | -
rxn00085_c0: L-Glutamate:NADP+ oxidoreductase (transaminating) | NADP + 2 L-Glutamate ⇌ NADPH + 2-Oxoglutarate + L-Glutamine + H+ | cytosol | 1.4.1.13 | MA_RS22030 | -
rxn00260_c0: L-Aspartate:2-oxoglutarate aminotransferase | 2-Oxoglutarate + L-Aspartate ⇌ L-Glutamate + Oxaloacetate | cytosol | 2.6.1.1 | MA_RS04795 and MA_RS09470 and MA_RS07185 and hisC [MA_RS00615] | -
rxn00194_c0: L-glutamate 1-carboxy-lyase (4-aminobutanoate-forming) | L-Glutamate + H+ → CO2 + GABA | cytosol | 4.1.1.15 | gad [MA_RS10165] | -